MapMan bin: Protein biosynthesis > organelle machinery > mitochondrial ribosome > large ribosomal subunit proteome > component mtRPL15
Species: Dioscorea dumetorum
Database: MapMan bin assignment (PLAZA 5.0)
Identifier: 17.7.1.1.14
Parent bin: Protein biosynthesis > organelle machinery > mitochondrial ribosome > large ribosomal subunit proteome

Genes assigned to this bin (2):
- DDU161G0008
- DDU556G0167
